# Lysine biosynthesis - Parathermosynechococcus lividus
KEGG pathway slw00300
Organism: Parathermosynechococcus lividus (Prokaryotes > Bacteria > Cyanobacteriota > Parathermosynechococcus)
Projected from a reference pathway through KEGG orthologs, so not all of it need apply to this organism.
Class: Metabolism > Amino acid metabolism

Lysine biosynthesis, DAP aminotransferase pathway, aspartate => lysine (module M00527, complete in this genome):
(1) L-Aspartate => 4-Phospho-L-aspartate. ATP + L-Aspartate <=> ADP + 4-Phospho-L-aspartate (R00480, EC 2.7.2.4). Catalysed by aspartate kinase: BRW62_05215.
(2) 4-Phospho-L-aspartate => L-Aspartate 4-semialdehyde. L-Aspartate 4-semialdehyde + Orthophosphate + NADP+ <=> 4-Phospho-L-aspartate + NADPH + H+ (R02291, EC 1.2.1.11). Catalysed by aspartate-semialdehyde dehydrogenase: BRW62_12010.
(3) L-Aspartate 4-semialdehyde => (2S,4S)-4-Hydroxy-2,3,4,5-tetrahydrodipicolinate. L-Aspartate 4-semialdehyde + Pyruvate <=> (2S,4S)-4-Hydroxy-2,3,4,5-tetrahydrodipicolinate + H2O (R10147, EC 4.3.3.7). Catalysed by 4-hydroxy-tetrahydrodipicolinate synthase: BRW62_03835.
(4) (2S,4S)-4-Hydroxy-2,3,4,5-tetrahydrodipicolinate => 2,3,4,5-Tetrahydrodipicolinate. 2,3,4,5-Tetrahydrodipicolinate + NAD+ + H2O <=> (2S,4S)-4-Hydroxy-2,3,4,5-tetrahydrodipicolinate + NADH + H+ (R04198, EC 1.17.1.8). Catalysed by 4-hydroxy-tetrahydrodipicolinate reductase: BRW62_06530. Alternatively: 2,3,4,5-Tetrahydrodipicolinate + NADP+ + H2O <=> (2S,4S)-4-Hydroxy-2,3,4,5-tetrahydrodipicolinate + NADPH + H+ (R04199, EC 1.17.1.8). Catalysed by 4-hydroxy-tetrahydrodipicolinate reductase: BRW62_06530.
(5) 2,3,4,5-Tetrahydrodipicolinate <=> LL-2,6-Diaminoheptanedioate. LL-2,6-Diaminoheptanedioate + 2-Oxoglutarate <=> 2,3,4,5-Tetrahydrodipicolinate + L-Glutamate + H2O (R07613, EC 2.6.1.83). Catalysed by LL-diaminopimelate aminotransferase: BRW62_04915, BRW62_11185.
(6) LL-2,6-Diaminoheptanedioate <=> meso-2,6-Diaminoheptanedioate (R02735, EC 5.1.1.7). Catalysed by diaminopimelate epimerase: BRW62_05105.
(7) meso-2,6-Diaminoheptanedioate => L-Lysine. meso-2,6-Diaminoheptanedioate <=> L-Lysine + CO2 (R00451, EC 4.1.1.20). Catalysed by diaminopimelate decarboxylase: BRW62_01530.

Further reactions:
  N-Succinyl-2-L-amino-6-oxoheptanedioate <=> N-Succinyl-LL-2,6-diaminoheptanedioate. N-Succinyl-LL-2,6-diaminoheptanedioate + 2-Oxoglutarate <=> N-Succinyl-2-L-amino-6-oxoheptanedioate + L-Glutamate (R04475, EC 2.6.1.17). Catalysed by acetylornithine/N-succinyldiaminopimelate aminotransferase: BRW62_01080.
  meso-2,6-Diaminoheptanedioate => UDP-N-acetylmuramoyl-L-alanyl-gamma-D-glutamyl-meso-2,6-diaminopimelate. ATP + UDP-N-acetylmuramoyl-L-alanyl-D-glutamate + meso-2,6-Diaminoheptanedioate <=> ADP + Orthophosphate + UDP-N-acetylmuramoyl-L-alanyl-gamma-D-glutamyl-meso-2,6-diaminopimelate (R02788, EC 6.3.2.13). Catalysed by UDP-N-acetylmuramoyl-L-alanyl-D-glutamate--2,6-diaminopimelate ligase: BRW62_03940.
  UDP-N-acetylmuramoyl-L-alanyl-gamma-D-glutamyl-meso-2,6-diaminopimelate => UDP-N-acetylmuramoyl-L-alanyl-D-glutamyl-6-carboxy-L-lysyl-D-alanyl-D-alanine. ATP + UDP-N-acetylmuramoyl-L-alanyl-gamma-D-glutamyl-meso-2,6-diaminopimelate + D-Alanyl-D-alanine <=> ADP + Orthophosphate + UDP-N-acetylmuramoyl-L-alanyl-D-glutamyl-6-carboxy-L-lysyl-D-alanyl-D-alanine (R04617, EC 6.3.2.10). Catalysed by UDP-N-acetylmuramoyl-tripeptide--D-alanyl-D-alanine ligase: BRW62_12325.

Modules complete in this genome:
  Lysine biosynthesis, DAP aminotransferase pathway, aspartate => lysine (M00527)
